One subsystem of Path2Models BMID000000140986, a genome-scale metabolic model of Caulobacter sp. (strain K31): 3 reactions and 16 genes.
The model assigns no subsystems; reactions are grouped by the KEGG pathway of their KEGG reaction, so a group may be only a fragment of its pathway. Arrows are two-way because the pipeline did not curate directions.

reaction | equation | compartment | EC | gene rule | PMID
D-alanine:D-alanine ligase (ADP-forming) | H(+) + D-alanyl-D-alanine + ADP + phosphate ⇌ 2 D-alanine zwitterion + ATP | intracellular | 6.3.2.4 | Caul_3404 or Caul_3660 or MetaCyc_GH0Y_3435_MONOMER or MetaCyc_GH0Y_3696_MONOMER | -
D-Alanine:2-oxoglutarate aminotransferase | pyruvate + D-glutamate ⇌ D-alanine zwitterion + 2-oxoglutarate | intracellular | 2.6.1.21 | Caul_2609 or MetaCyc_GH0Y_2625_MONOMER | -
alanine racemase | D-alanine zwitterion ⇌ L-alanine zwitterion | intracellular | 5.1.1.1 | Caul_2506 or MetaCyc_GH0Y_311_MONOMER or MetaCyc_GH0Y_420_MONOMER or MetaCyc_GH0Y_1451_MONOMER or MetaCyc_GH0Y_2155_MONOMER or MetaCyc_GH0Y_2417_MONOMER or MetaCyc_GH0Y_2522_MONOMER or MetaCyc_GH0Y_3588_MONOMER or MetaCyc_GH0Y_4044_MONOMER or MetaCyc_GH0Y_4665_MONOMER | -

Subsystem: D-Alanine metabolism